Iron-sulfur cluster biosynthesis in Cercospora berteroae

Class: Cofactor biosynthesis. Proteins placed by automatic annotation (unreviewed entries).

Other members. Genes: CBER1_08489 (A0A2S6BVU9)
